Glutathione metabolism - Mesorhizobium huakuii
KEGG pathway mhua00480
Organism: Mesorhizobium huakuii (Prokaryotes > Bacteria > Alphaproteobacteria > Mesorhizobium)
Projected from a reference pathway through KEGG orthologs, so not all of it need apply to this organism.
Class: Metabolism > Metabolism of other amino acids

Glutathione biosynthesis, glutamate => glutathione (module M00118, complete in this genome)
1. L-Glutamate => gamma-L-Glutamyl-L-cysteine. ATP + L-Glutamate + L-Cysteine <=> ADP + Orthophosphate + gamma-L-Glutamyl-L-cysteine (R00894, EC 6.3.2.2). Catalysed by glutamate---cysteine ligase: MCHK_0477.
2. gamma-L-Glutamyl-L-cysteine => Glutathione. ATP + gamma-L-Glutamyl-L-cysteine + Glycine <=> ADP + Orthophosphate + Glutathione (R00497, EC 6.3.2.3). Catalysed by glutathione synthase: gshB (MCHK_5809).

Further reactions
5-Oxoproline => L-Glutamate. ATP + 5-Oxoproline + 2 H2O <=> ADP + Orthophosphate + L-Glutamate (R00251, EC 3.5.2.9). Catalysed by 5-oxoprolinase (ATP-hydrolysing): MCHK_3195; 5-oxoprolinase (ATP-hydrolysing) subunit A: pxpA (MCHK_0332), pxpA (MCHK_10845).
NADPH + Glutathione disulfide => NADP+ + Glutathione. 2 Glutathione + NADP+ <=> Glutathione disulfide + NADPH + H+ (R00115, EC 1.8.1.7). Catalysed by glutathione reductase (NADPH): gor (MCHK_2241).
Glutathione => Cys-Gly + L-Glutamate. Glutathione + H2O <=> Cys-Gly + L-Glutamate (R00494, EC 3.4.19.13). Catalysed by gamma-glutamyltranspeptidase / glutathione hydrolase: ggt (MCHK_0111), ggt (MCHK_5877).
Cys-Gly => Glycine + L-Cysteine. Cys-Gly + H2O <=> L-Cysteine + Glycine (R00899, EC 3.4.11.1, 3.4.11.2). Catalysed by leucyl aminopeptidase: MCHK_0023, MCHK_1296, MCHK_2308; aminopeptidase N: pepN (MCHK_1155).
Glutathione + L-Amino acid => (5-L-Glutamyl)-L-amino acid + Cys-Gly. Glutathione + L-Amino acid <=> Cys-Gly + (5-L-Glutamyl)-L-amino acid (R01262, EC 2.3.2.2). Catalysed by gamma-glutamyltranspeptidase / glutathione hydrolase: ggt.
RX + Glutathione => R-S-Glutathione. RX + Glutathione <=> Halide + R-S-Glutathione (R03522, EC 2.5.1.18). Catalysed by glutathione S-transferase: MCHK_1325, MCHK_1513, MCHK_1851, MCHK_2271, MCHK_3051, MCHK_3462, MCHK_3562, MCHK_3577, MCHK_4146, MCHK_5092, MCHK_5126, MCHK_5756, MCHK_5772, MCHK_5997.
R-S-Glutathione => R-S-Cysteinylglycine + L-Glutamate. R-S-Glutathione + H2O <=> R-S-Cysteinylglycine + L-Glutamate (R03916, EC 2.3.2.2). Catalysed by gamma-glutamyltranspeptidase / glutathione hydrolase: ggt.
R-S-Cysteinylglycine => S-Substituted L-cysteine + Glycine. R-S-Cysteinylglycine + H2O <=> S-Substituted L-cysteine + Glycine (R04951, EC 3.4.11.1, 3.4.11.2). Catalysed by leucyl aminopeptidase: MCHK_0023, MCHK_1296, MCHK_2308; aminopeptidase N: pepN.
Glutathione <=> Cys-Gly + 5-Oxoproline (R11861, EC 4.3.2.7). Catalysed by glutathione-specific gamma-glutamylcyclotransferase: MCHK_3252, MCHK_3754, MCHK_4174, MCHK_4927.
Glutathione => Glutathione disulfide. 2 Glutathione + ROOH <=> Glutathione disulfide + H2O + ROH (R12578, EC 1.11.1.27). Catalysed by glutaredoxin/glutathione-dependent peroxiredoxin: MCHK_0990.
NADP+ => NADPH. Isocitrate + NADP+ <=> 2-Oxoglutarate + CO2 + NADPH + H+ (R00267, EC 1.1.1.42). Catalysed by isocitrate dehydrogenase: MCHK_1853.
NADP+ => NADPH. 6-Phospho-D-gluconate + NADP+ <=> D-Ribulose 5-phosphate + CO2 + NADPH + H+ (R01528, EC 1.1.1.44). Catalysed by 6-phosphogluconate dehydrogenase: gndA (MCHK_4758), gnd (MCHK_5442).
NADP+ => NADPH. beta-D-Glucose 6-phosphate + NADP+ <=> D-Glucono-1,5-lactone 6-phosphate + NADPH + H+ (R02736, EC 1.1.1.363, 1.1.1.49). Catalysed by glucose-6-phosphate 1-dehydrogenase: zwf (MCHK_0199), zwf (MCHK_5443).
L-Ornithine => Putrescine. L-Ornithine <=> Putrescine + CO2 (R00670, EC 4.1.1.17). Catalysed by ornithine decarboxylase: MCHK_3203, MCHK_4499.

Compounds on the reference map, across all species
NADPH; NADP+; Acetyl-CoA; L-Glutamate; Glycine; Glutathione; Ascorbate; L-Ornithine; L-Cysteine; Glutathione disulfide; Putrescine; L-Amino acid; Spermidine; gamma-L-Glutamyl-L-cysteine; Spermine; RX; Cys-Gly; Cadaverine; 5-Oxoproline; Trypanothione; R-S-Glutathione; Trypanothione disulfide; Bis-gamma-glutamylcystine; (5-L-Glutamyl)-L-amino acid; Dehydroascorbate; S-Substituted L-cysteine; S-Substituted N-acetyl-L-cysteine; R-S-Cysteinylglycine; Glutathionylspermidine; Glutathionylspermine; Bis(glutathionyl)spermine; Bis(glutathionyl)spermine disulfide; Aminopropylcadaverine; Glutathionylaminopropylcadaverine; Homotrypanothione; Homotrypanothione disulfide; Tryparedoxin; Tryparedoxin disulfide

Modules complete in this genome
Glutathione biosynthesis, glutamate => glutathione (M00118)

Related pathways
Arginine biosynthesis; Alanine, aspartate and glutamate metabolism; Cysteine and methionine metabolism; Taurine and hypotaurine metabolism; Cyanoamino acid metabolism
